Protein ubiquitination in Gossypium harknessii

Class: Protein modification. Proteins placed by automatic annotation (unreviewed entries).

Member: peptidylprolyl isomerase (EC 5.2.1.8). Genes: Gohar_004415 (A0A7J9H665)
  [protein]-peptidylproline (omega=180) = [protein]-peptidylproline (omega=0) [RHEA:16237]
Other members. Genes: Gohar_014542 (A0A7J9FX19), Gohar_014611 (A0A7J9FX60), Gohar_014716 (A0A7J9FXL9), Gohar_014780 (A0A7J9FXW3), Gohar_015102 (A0A7J9FYL5), Gohar_015123 (A0A7J9FYR6), Gohar_015272 (A0A7J9FZA4), Gohar_015199 (A0A7J9FZI8), Gohar_015252 (A0A7J9G0B7), Gohar_015542 (A0A7J9G0L8), Gohar_015776 (A0A7J9G0U3), Gohar_015869 (A0A7J9G112), Gohar_015815 (A0A7J9G140), Gohar_016001 (A0A7J9G1I1), Gohar_016030 (A0A7J9G1L6), Gohar_015897 (A0A7J9G1Q6), Gohar_016182 (A0A7J9G225), Gohar_016275 (A0A7J9G288), Gohar_016311 (A0A7J9G2B6), Gohar_016607 (A0A7J9G3G4), Gohar_016893 (A0A7J9G4F0), Gohar_016879 (A0A7J9G4T9), Gohar_017239 (A0A7J9G589), Gohar_017327 (A0A7J9G5K0), Gohar_017331 (A0A7J9G5M1), Gohar_017447 (A0A7J9G605), Gohar_017476 (A0A7J9G682), Gohar_017558 (A0A7J9G686), Gohar_017600 (A0A7J9G6D5), Gohar_017722 (A0A7J9G6T4), Gohar_017815 (A0A7J9G738), Gohar_017968 (A0A7J9G7Q7), Gohar_018050 (A0A7J9G7Y3), Gohar_018122 (A0A7J9G828), Gohar_018171 (A0A7J9G872), Gohar_018193 (A0A7J9G8B1), Gohar_018195 (A0A7J9G8E0), Gohar_018248 (A0A7J9G8F1), Gohar_018263 (A0A7J9G8L4), Gohar_018325 (A0A7J9G8Q1), Gohar_018261 (A0A7J9G8R5), Gohar_018572 (A0A7J9G9I7), Gohar_017990 (A0A7J9G9W6), Gohar_018237 (A0A7J9GAL8), Gohar_019046 (A0A7J9GAZ3), Gohar_019157 (A0A7J9GBC0), Gohar_019154 (A0A7J9GBC3), Gohar_019213 (A0A7J9GBS6), Gohar_019096 (A0A7J9GCF2), Gohar_019159 (A0A7J9GCL3), Gohar_019207 (A0A7J9GCS8), Gohar_006357 (A0A7J9GD49), Gohar_019170 (A0A7J9GDF9), Gohar_006580 (A0A7J9GDX5), Gohar_006632 (A0A7J9GDZ0), Gohar_006288 (A0A7J9GE56), Gohar_006800 (A0A7J9GEJ1), Gohar_006500 (A0A7J9GEX2), Gohar_006906 (A0A7J9GFJ8), Gohar_007187 (A0A7J9GFR1), Gohar_007465 (A0A7J9GGM6), Gohar_007523 (A0A7J9GGT3), Gohar_007531 (A0A7J9GGU3), Gohar_007651 (A0A7J9GH68), Gohar_007648 (A0A7J9GH97), Gohar_007661 (A0A7J9GHH5), Gohar_007139 (A0A7J9GHQ9), Gohar_007994 (A0A7J9GI89), Gohar_007889 (A0A7J9GIG8), Gohar_008071 (A0A7J9GIH1), Gohar_008085 (A0A7J9GIK0), Gohar_008098 (A0A7J9GIK2), Gohar_008339 (A0A7J9GJC3), Gohar_008252 (A0A7J9GJL3), Gohar_008584 (A0A7J9GK49), Gohar_008773 (A0A7J9GKQ9), Gohar_008148 (A0A7J9GKX0), Gohar_008520 (A0A7J9GL78), Gohar_009099 (A0A7J9GLR2), Gohar_009229 (A0A7J9GM80), Gohar_008565 (A0A7J9GM95), Gohar_009327 (A0A7J9GMH0), Gohar_009469 (A0A7J9GMZ4), Gohar_009514 (A0A7J9GN26), Gohar_009665 (A0A7J9GNH9), Gohar_009882 (A0A7J9GP72), Gohar_009437 (A0A7J9GP73), Gohar_010018 (A0A7J9GPJ9), Gohar_009984 (A0A7J9GPL4), Gohar_009600 (A0A7J9GQK5), Gohar_010297 (A0A7J9GR60), Gohar_009848 (A0A7J9GRB5), Gohar_010614 (A0A7J9GRI3), Gohar_010621 (A0A7J9GRL5), Gohar_010651 (A0A7J9GRM3), Gohar_010725 (A0A7J9GRR1), Gohar_010816 (A0A7J9GS29), Gohar_010817 (A0A7J9GS50), Gohar_010854 (A0A7J9GS51), Gohar_010892 (A0A7J9GS99), Gohar_011049 (A0A7J9GSS8), Gohar_011212 (A0A7J9GT88), Gohar_011334 (A0A7J9GTT6), Gohar_011395 (A0A7J9GTU8), Gohar_011402 (A0A7J9GTV4), Gohar_011415 (A0A7J9GTY4), Gohar_011451 (A0A7J9GU60), Gohar_011021 (A0A7J9GUZ9), Gohar_011200 (A0A7J9GVI1), Gohar_012029 (A0A7J9GVR2), Gohar_012081 (A0A7J9GW11), Gohar_011466 (A0A7J9GWB6), Gohar_012353 (A0A7J9GWT7), Gohar_011717 (A0A7J9GX31), Gohar_012509 (A0A7J9GX69), Gohar_011773 (A0A7J9GX92), Gohar_012130 (A0A7J9GXG9), Gohar_012610 (A0A7J9GXH9), Gohar_012650 (A0A7J9GXM4), Gohar_012677 (A0A7J9GXP2), Gohar_012810 (A0A7J9GY46), Gohar_012932 (A0A7J9GYK2), Gohar_012889 (A0A7J9GYM8), Gohar_013015 (A0A7J9GYP5), Gohar_012986 (A0A7J9GYW5), Gohar_012830 (A0A7J9GZ00), Gohar_013154 (A0A7J9GZE4), Gohar_012856 (A0A7J9GZR4), Gohar_013321 (A0A7J9GZX5), Gohar_013449 (A0A7J9H061), Gohar_013459 (A0A7J9H065), Gohar_013203 (A0A7J9H0S9), Gohar_013463 (A0A7J9H1J6), Gohar_014226 (A0A7J9H2S8), Gohar_014284 (A0A7J9H2T4), Gohar_003867 (A0A7J9H380), Gohar_003893 (A0A7J9H3A7), Gohar_013703 (A0A7J9H3D1), Gohar_004017 (A0A7J9H3N5), Gohar_004396 (A0A7J9H4N7), Gohar_004386 (A0A7J9H4S8), Gohar_004417 (A0A7J9H4T1), Gohar_004411 (A0A7J9H4V2), Gohar_004067 (A0A7J9H534), Gohar_004316 (A0A7J9H547), Gohar_004736 (A0A7J9H5W1), Gohar_004937 (A0A7J9H6D1), Gohar_005128 (A0A7J9H7B7), Gohar_004469 (A0A7J9H7L4), Gohar_005339 (A0A7J9H7M3), Gohar_004903 (A0A7J9H7N2), Gohar_005390 (A0A7J9H7U1), Gohar_005486 (A0A7J9H847), Gohar_005613 (A0A7J9H8I7), Gohar_005656 (A0A7J9H8M8), Gohar_005672 (A0A7J9H8Q7), Gohar_005851 (A0A7J9H9A9), Gohar_005960 (A0A7J9H9J2), Gohar_005978 (A0A7J9H9N8), Gohar_022693 (A0A7J9HAL8), Gohar_022817 (A0A7J9HAW6), Gohar_022861 (A0A7J9HB24), Gohar_023105 (A0A7J9HBS7), Gohar_023046 (A0A7J9HC62), Gohar_023477 (A0A7J9HCX9), Gohar_023462 (A0A7J9HD13), Gohar_023610 (A0A7J9HDH0), Gohar_023456 (A0A7J9HE25), Gohar_024048 (A0A7J9HEN8), Gohar_023457 (A0A7J9HFF7), Gohar_024406 (A0A7J9HFS6), Gohar_024356 (A0A7J9HFV7), Gohar_024502 (A0A7J9HG30), Gohar_023652 (A0A7J9HG37), Gohar_023867 (A0A7J9HGR4), Gohar_024904 (A0A7J9HHH4), Gohar_025030 (A0A7J9HHR2), Gohar_025074 (A0A7J9HHX6), Gohar_025075 (A0A7J9HI12), Gohar_025076 (A0A7J9HI41), Gohar_024767 (A0A7J9HI48), Gohar_001898 (A0A7J9HJ44), Gohar_002049 (A0A7J9HJL3), Gohar_001965 (A0A7J9HJX6), Gohar_025449 (A0A7J9HK99), Gohar_002425 (A0A7J9HKS2), Gohar_002498 (A0A7J9HL06), Gohar_002604 (A0A7J9HLF0), Gohar_002656 (A0A7J9HLI3), Gohar_003233 (A0A7J9HN96), Gohar_003259 (A0A7J9HNF0), Gohar_003336 (A0A7J9HNL8), Gohar_002979 (A0A7J9HNT6), Gohar_025900 (A0A7J9HPZ5), Gohar_025957 (A0A7J9HQ53), Gohar_025907 (A0A7J9HQ98), Gohar_026030 (A0A7J9HQC6), Gohar_026143 (A0A7J9HQL4), Gohar_003596 (A0A7J9HQQ0), Gohar_026144 (A0A7J9HR12), Gohar_026316 (A0A7J9HR55), Gohar_026472 (A0A7J9HRQ2), Gohar_026145 (A0A7J9HRZ6), Gohar_026597 (A0A7J9HS32), Gohar_026673 (A0A7J9HTQ6), Gohar_027335 (A0A7J9HUC2), Gohar_027345 (A0A7J9HUG6), Gohar_027525 (A0A7J9HV15), Gohar_027629 (A0A7J9HVC8), Gohar_027773 (A0A7J9HVQ9), Gohar_027645 (A0A7J9HVW4), Gohar_019956 (A0A7J9HW74), Gohar_019957 (A0A7J9HWB2), Gohar_020041 (A0A7J9HWG2), Gohar_020054 (A0A7J9HWI0), Gohar_020042 (A0A7J9HWJ4), Gohar_019970 (A0A7J9HWR8), Gohar_020372 (A0A7J9HXG6), Gohar_020036 (A0A7J9HXW0), Gohar_020529 (A0A7J9HXX7), Gohar_020504 (A0A7J9HYF5), Gohar_020825 (A0A7J9HYV2), Gohar_020831 (A0A7J9HYV9), Gohar_020826 (A0A7J9HZ02), Gohar_020037 (A0A7J9HZ64), Gohar_000148 (A0A7J9HZS1), Gohar_000196 (A0A7J9HZW9), Gohar_000255 (A0A7J9I032), Gohar_000364 (A0A7J9I0I3), Gohar_000397 (A0A7J9I0I5), Gohar_000150 (A0A7J9I0K6), Gohar_000446 (A0A7J9I0N3), Gohar_000179 (A0A7J9I1C9), Gohar_020763 (A0A7J9I1F3), Gohar_000892 (A0A7J9I271), Gohar_000319 (A0A7J9I329), Gohar_001870 (A0A7J9I589), Gohar_001871 (A0A7J9I592), Gohar_001869 (A0A7J9I5C4), Gohar_028249 (A0A7J9I5E2), Gohar_028401 (A0A7J9I621), Gohar_021494 (A0A7J9I7F8), Gohar_001782 (A0A7J9I7Q9), Gohar_003791 (A0A7J9I7U7), Gohar_027862 (A0A7J9I816), Gohar_028248 (A0A7J9I863), Gohar_027915 (A0A7J9I876), Gohar_019721 (A0A7J9I8X5), Gohar_027941 (A0A7J9I925), Gohar_019578 (A0A7J9I9M5), Gohar_021807 (A0A7J9I9P8), Gohar_019639 (A0A7J9IB48), Gohar_021629 (A0A7J9IBA7), Gohar_003661 (A0A7J9IBK1), Gohar_021479 (A0A7J9IC62), Gohar_021666 (A0A7J9ICQ8), Gohar_003631 (A0A7J9IDC8), Gohar_022315 (A0A7J9IE28), Gohar_025484 (A0A7J9IFA7), Gohar_028278 (A0A7J9IFX8)
